A KEGG organism pathway
Organism: Fastidiosipila sanguinis (Prokaryotes > Bacteria > Clostridia > Fastidiosipila)
Genes are placed on KEGG's reference pathway by orthology. The organism may not use every step.

Genes:
  C5Q98_02355: hypothetical protein [K01201; EC 3.2.1.45]
  C5Q98_06835: aminopeptidase [K01372; EC 3.4.22.40]

The pathway described above: Cornified envelope formation - Fastidiosipila sanguinis
KEGG pathway fsa04382
Class: Organismal Systems > Development and regeneration
